Organism: Caulobacter zeae. Proteins placed by automatic annotation (unreviewed entries).

Sub-pathway: protoheme from protoporphyrin-IX
Step 1 of 1: protoporphyrin ferrochelatase (EC 4.98.1.1); coproporphyrin ferrochelatase (EC 4.99.1.9). Genes: hemH (SGCZBJ_23890, A0A2N5CY10)
  heme b + 2 H(+) = protoporphyrin IX + Fe(2+) [RHEA:22584]
  Fe-coproporphyrin III + 2 H(+) = coproporphyrin III + Fe(2+) [RHEA:49572]

Pathway: protoheme biosynthesis (porphyrin-containing compound metabolism) in Caulobacter zeae.
